Lysine metabolism in Streptomyces mobaraensis NBRC 13819 DSM 40847
Subsystem of EMBL GEMs Streptomyces mobaraensis NBRC 13819 DSM 40847, a genome-scale metabolic model of Streptomyces mobaraensis NBRC 13819 DSM 40847. It holds 6 reactions and 6 genes.
The model file names no subsystems; reactions are grouped by the subsystem or pathway that their identifiers have in BiGG, VMH, KEGG or MetaCyc, so a group may be only a fragment of its pathway.

1. Lysine oxygenase (LYSMO), EC 1.13.12.2
   L-Lysine + O2 => CO2 + H+ + H2O + 5-Aminopentanamide  (cytosol)
   Genes: WP_004952269.1

2. APENTAMAH, EC 3.5.1.30
   H2O + 5-Aminopentanamide => 5-Aminopentanoate + Ammonia  (cytosol)
   Genes: WP_004952271.1

3. 5-aminopentanoate:2-oxoglutarate aminotransferase (APTNAT), EC 2.6.1.48
   2-Oxoglutarate + 5-Aminopentanoate <=> L-Glutamate + 5-Oxopentanoate  (cytosol)
   Genes: WP_078588052.1

4. Glutarate-semialdehyde:NAD+ oxidoreductase (OXPTNDH), EC 1.2.1.20
   H2O + NAD+ + 5-Oxopentanoate => 2 H+ + NADH + Glutarate  (cytosol)
   Genes: WP_004950012.1 or WP_004954158.1

5. Glutaryl-CoA synthetase (GLCOAS), EC 6.2.1.6
   ATP + CoA + Glutarate => ADP + Phosphate + Glutaryl-CoA  (cytosol)

6. Glutaryl-CoA dehydrogenase (citosol) (GLUTCOADHc), EC 1.3.99.7
   FAD + H+ + Glutaryl-CoA => Crotonoyl-CoA + CO2 + FADH2  (cytosol)
   Genes: WP_040891135.1